One subsystem of AGORA2 Klebsiella oxytoca MGH88, a genome-scale metabolic model of Klebsiella oxytoca MGH88, version 2.01: 24 reactions and 32 genes.
Reactions are grouped by the subsystem they have in other AGORA2 strains.

reaction | equation | compartment | EC | gene rule | PMID
Aminoacetone:Oxygen Oxidoreductase (Deaminating) (Flavin-Containing) | ammonioacetone + H2O + O2 → Hydrogen peroxide + methylglyoxal + Ammonium | cytoplasm | 1.4.3.21, 1.4.3.4, 1.4.3.6 | Klebsiella_oxytoca_MGH88__.RAST.CDS.4312 | -
aspartate kinase, irreversible | L-aspartate + ATP → 4-Phospho-L-aspartate + ADP | cytoplasm | - | Klebsiella_oxytoca_MGH88__.RAST.CDS.2039 or Klebsiella_oxytoca_MGH88__.RAST.CDS.2518 or Klebsiella_oxytoca_MGH88__.RAST.CDS.1856 | -
aspartate-semialdehyde dehydrogenase | L-Aspartate 4-semialdehyde + NADP+ + phosphate ⇌ 4-Phospho-L-aspartate + H+ + NADPH | cytoplasm | 1.2.1.11 | Klebsiella_oxytoca_MGH88__.RAST.CDS.4583 or Klebsiella_oxytoca_MGH88__.RAST.CDS.1381 | -
Choline sulfate sulfohydrolase | Choline sulfate + H2O → Choline + H+ + sulfate | cytoplasm | 3.1.6.6 | Klebsiella_oxytoca_MGH88__.RAST.CDS.1953 or Klebsiella_oxytoca_MGH88__.RAST.CDS.1698 | -
choline dehydrogenase | Choline + NAD+ → betaine aldehyde + H+ + NADH | cytoplasm | 1.1.1.-, 1.1.1.1 | Klebsiella_oxytoca_MGH88__.RAST.CDS.3275 | -
betaine-aldehyde dehydrogenase | betaine aldehyde + H2O + NAD+ → glycine betaine + 2 H+ + NADH | cytoplasm | 1.2.1.8 | Klebsiella_oxytoca_MGH88__.RAST.CDS.3276 | -
betaine-aldehyde dehydrogenase | betaine aldehyde + H2O + NADP+ → glycine betaine + 2 H+ + NADPH | cytoplasm | 1.2.1.8 | Klebsiella_oxytoca_MGH88__.RAST.CDS.3276 | -
homoserine dehydrogenase (NADH) | L-homoserine + NAD+ ⇌ L-Aspartate 4-semialdehyde + H+ + NADH | cytoplasm | 1.1.1.3 | Klebsiella_oxytoca_MGH88__.RAST.CDS.1856 or Klebsiella_oxytoca_MGH88__.RAST.CDS.2518 | -
homoserine dehydrogenase (NADPH) | L-homoserine + NADP+ ⇌ L-Aspartate 4-semialdehyde + H+ + NADPH | cytoplasm | 1.1.1.3 | Klebsiella_oxytoca_MGH88__.RAST.CDS.2518 or Klebsiella_oxytoca_MGH88__.RAST.CDS.1856 | -
homoserine kinase | ATP + L-homoserine → ADP + H+ + O-phosphonato-L-homoserine(2-) | cytoplasm | 2.7.1.39 | Klebsiella_oxytoca_MGH88__.RAST.CDS.2519 | -
Threonine Synthase | H2O + O-phosphonato-L-homoserine(2-) → phosphate + L-threonine | cytoplasm | 4.2.3.1 | Klebsiella_oxytoca_MGH88__.RAST.CDS.2520 | -
Threonine aldolase | L-threonine → Acetaldehyde + Glycine | cytoplasm | - | Klebsiella_oxytoca_MGH88__.RAST.CDS.3715 | -
glycine-cleavage complex | Glycine + H+ + Lipoylprotein → S-Aminomethyldihydrolipoylprotein + CO2 | cytoplasm | 1.4.4.2 | Klebsiella_oxytoca_MGH88__.RAST.CDS.883 | -
glycine cleavage complex | S-Aminomethyldihydrolipoylprotein + 5,6,7,8-Tetrahydrofolate → Dihydrolipolprotein + 5,10-Methylenetetrahydrofolate + Ammonium | cytoplasm | 2.1.2.10 | Klebsiella_oxytoca_MGH88__.RAST.CDS.885 and Klebsiella_oxytoca_MGH88__.RAST.CDS.884 | -
glycine-cleavage complex | Dihydrolipolprotein + NAD+ → H+ + Lipoylprotein + NADH | cytoplasm | 1.8.1.4 | Klebsiella_oxytoca_MGH88__.RAST.CDS.2666 or (Klebsiella_oxytoca_MGH88__.RAST.CDS.883 and Klebsiella_oxytoca_MGH88__.RAST.CDS.884) or unknown genes and Klebsiella_oxytoca_MGH88__.RAST.CDS.884) | -
Glycine Hydroxymethyltransferase, Reversible | L-serine + 5,6,7,8-Tetrahydrofolate ⇌ Glycine + H2O + 5,10-Methylenetetrahydrofolate | cytoplasm | 2.1.2.1 | Klebsiella_oxytoca_MGH88__.RAST.CDS.350 | -
glycine C-acetyltransferase irreversible | Acetyl-CoA + Glycine → L-2-amino-3-oxobutanoic acid + CoA | cytoplasm | - | Klebsiella_oxytoca_MGH88__.RAST.CDS.1576 | -
L-threonine dehydrogenase | NAD+ + L-threonine → L-2-amino-3-oxobutanoic acid + H+ + NADH | cytoplasm | 1.1.1.103 | Klebsiella_oxytoca_MGH88__.RAST.CDS.1575 | -
L-Threonine Deaminase | L-threonine → 2-Oxobutanoate + Ammonium | cytoplasm | 4.3.1.19 | Klebsiella_oxytoca_MGH88__.RAST.CDS.1893 | -
3-Phospho-D-glycerateNAD+ 2-oxidoreductase | 3-Phospho-D-glycerate + NAD+ ⇌ 3-phosphonatooxypyruvate(3-) + H+ + NADH | cytoplasm | 1.1.1.95 | Klebsiella_oxytoca_MGH88__.RAST.CDS.3329 or Klebsiella_oxytoca_MGH88__.RAST.CDS.1444 or Klebsiella_oxytoca_MGH88__.RAST.CDS.434 or Klebsiella_oxytoca_MGH88__.RAST.CDS.3330 or Klebsiella_oxytoca_MGH88__.RAST.CDS.4630 or Klebsiella_oxytoca_MGH88__.RAST.CDS.893 | -
Phosphoserine Transaminase | 3-phosphonatooxypyruvate(3-) + L-glutamate → 2-Oxoglutarate + O-Phospho-L-serine | cytoplasm | 2.6.1.52 | Klebsiella_oxytoca_MGH88__.RAST.CDS.3758 | -
Phosphoserine Phosphatase (L-Serine) | H2O + O-Phospho-L-serine → phosphate + L-serine | cytoplasm | 3.1.3.3 | Klebsiella_oxytoca_MGH88__.RAST.CDS.2873 or Klebsiella_oxytoca_MGH88__.RAST.CDS.2503 | -
serine-pyruvate aminotransferase | Pyruvate + L-serine ⇌ L-alanine + 3-hydroxypyruvate | cytoplasm | 2.6.1.51 | Klebsiella_oxytoca_MGH88__.RAST.CDS.3872 and Klebsiella_oxytoca_MGH88__.RAST.CDS.3872 | -
d_Serine deaminase | D-serine → Ammonium + Pyruvate | cytoplasm | 4.3.1.18 | Klebsiella_oxytoca_MGH88__.RAST.CDS.1694 | -

Genes: Klebsiella_oxytoca_MGH88__.RAST.CDS.4312, Klebsiella_oxytoca_MGH88__.RAST.CDS.4583, Klebsiella_oxytoca_MGH88__.RAST.CDS.1381, Klebsiella_oxytoca_MGH88__.RAST.CDS.2039, Klebsiella_oxytoca_MGH88__.RAST.CDS.2518, Klebsiella_oxytoca_MGH88__.RAST.CDS.1856, Klebsiella_oxytoca_MGH88__.RAST.CDS.3276, Klebsiella_oxytoca_MGH88__.RAST.CDS.3275, Klebsiella_oxytoca_MGH88__.RAST.CDS.1953, Klebsiella_oxytoca_MGH88__.RAST.CDS.1698, Klebsiella_oxytoca_MGH88__.RAST.CDS.883, Klebsiella_oxytoca_MGH88__.RAST.CDS.885, Klebsiella_oxytoca_MGH88__.RAST.CDS.884, Klebsiella_oxytoca_MGH88__.RAST.CDS.2666, Klebsiella_oxytoca_MGH88__.RAST.CDS.350, Klebsiella_oxytoca_MGH88__.RAST.CDS.1576, Klebsiella_oxytoca_MGH88__.RAST.CDS.2519, Klebsiella_oxytoca_MGH88__.RAST.CDS.3329, Klebsiella_oxytoca_MGH88__.RAST.CDS.1444, Klebsiella_oxytoca_MGH88__.RAST.CDS.434, Klebsiella_oxytoca_MGH88__.RAST.CDS.3330, Klebsiella_oxytoca_MGH88__.RAST.CDS.4630, Klebsiella_oxytoca_MGH88__.RAST.CDS.893, Klebsiella_oxytoca_MGH88__.RAST.CDS.3758, Klebsiella_oxytoca_MGH88__.RAST.CDS.2873, Klebsiella_oxytoca_MGH88__.RAST.CDS.2503, Klebsiella_oxytoca_MGH88__.RAST.CDS.1694, Klebsiella_oxytoca_MGH88__.RAST.CDS.3872, Klebsiella_oxytoca_MGH88__.RAST.CDS.3715, Klebsiella_oxytoca_MGH88__.RAST.CDS.1575, Klebsiella_oxytoca_MGH88__.RAST.CDS.1893, Klebsiella_oxytoca_MGH88__.RAST.CDS.2520

Subsystem: Glycine, serine, alanine, and threonine metabolism